Organism: Mycobacterium paraseoulense. Proteins placed by automatic annotation (unreviewed entries).

Sub-pathway: iminoaspartate from L-aspartate (oxidase route)
Step 1 of 1: L-aspartate oxidase (EC 1.4.3.16). Genes: BST39_11820 (A0A1X0IBD8)
  L-aspartate + O2 = iminosuccinate + H2O2 [RHEA:25876]

Sub-pathway: nicotinate D-ribonucleotide from nicotinate
Step 1 of 1: nicotinate phosphoribosyltransferase (EC 6.3.4.21). Genes: BST39_06540 (A0A1X0IF73)
  5-phospho-alpha-D-ribose 1-diphosphate + nicotinate + ATP + H2O = nicotinate beta-D-ribonucleotide + ADP + phosphate + diphosphate [RHEA:36163]

Sub-pathway: nicotinate D-ribonucleotide from quinolinate
Step 1 of 1: nicotinate-nucleotide diphosphorylase (carboxylating) (EC 2.4.2.19). Genes: BST39_11825 (A0A1X0IAX5)
  nicotinate beta-D-ribonucleotide + CO2 + diphosphate = quinolinate + 5-phospho-alpha-D-ribose 1-diphosphate + 2 H(+) [RHEA:12733]

Sub-pathway: deamido-NAD(+) from nicotinate D-ribonucleotide
Step 1 of 1: nicotinate-nucleotide adenylyltransferase (EC 2.7.7.18). Genes: nadD (BST39_02890, A0A1X0IFI7)
  nicotinate beta-D-ribonucleotide + ATP + H(+) = deamido-NAD(+) + diphosphate [RHEA:22860]

Sub-pathway: NAD(+) from deamido-NAD(+) (L-Gln route)
Step 1 of 1: NAD(+) synthase (glutamine-hydrolyzing) (EC 6.3.5.1). Genes: nadE (BST39_02845, A0A1X0IFY1)
  deamido-NAD(+) + L-glutamine + ATP + H2O = L-glutamate + AMP + diphosphate + NAD(+) + H(+) [RHEA:24384]

Not placed at a step:
Other members. Genes: BST39_11815 (A0A1X0IB00)

Pathway: NAD(+) biosynthesis (cofactor biosynthesis) in Mycobacterium paraseoulense.
